UMP biosynthesis via de novo pathway in Hoylesella loescheii DSM 19665 = JCM 12249 = ATCC 15930

Class: Pyrimidine metabolism. Proteins placed by automatic annotation (unreviewed entries).

Sub-pathway: (S)-dihydroorotate from bicarbonate
Step 1 of 3: carbamoyl-phosphate synthase (glutamine-hydrolyzing) (EC 6.3.5.5); glutaminase (EC 3.5.1.2). Genes: carA (HMPREF1991_03114, A0A069QDS4)
  hydrogencarbonate + L-glutamine + 2 ATP + H2O = carbamoyl phosphate + L-glutamate + 2 ADP + phosphate + 2 H(+) [RHEA:18633]
  L-glutamine + H2O = L-glutamate + NH4(+) [RHEA:15889]
Step 2 of 3: aspartate carbamoyltransferase (EC 2.1.3.2). Genes: pyrB (HMPREF1991_01630, A0A069QR23)
  carbamoyl phosphate + L-aspartate = N-carbamoyl-L-aspartate + phosphate + H(+) [RHEA:20013]

Sub-pathway: UMP from orotate
Step 1 of 2: orotate phosphoribosyltransferase (EC 2.4.2.10). Genes: pyrE (HMPREF1991_02602, A0A069QFB2)
  orotidine 5'-phosphate + diphosphate = orotate + 5-phospho-alpha-D-ribose 1-diphosphate [RHEA:10380]
Step 2 of 2: orotidine-5'-phosphate decarboxylase (EC 4.1.1.23). Genes: pyrF (HMPREF1991_02184, A0A069QG57)
  orotidine 5'-phosphate + H(+) = UMP + CO2 [RHEA:11596]

Not placed at a step:
Member. Genes: pyrD (HMPREF1991_02112, A0A069QGM3)
  (S)-dihydroorotate + A = orotate + AH2 [RHEA:18073]
